Galactose metabolism - Teichococcus cervicalis
KEGG pathway rcv00052
Organism: Teichococcus cervicalis (Prokaryotes > Bacteria > Alphaproteobacteria > Roseomonas)
Derived from the reference map by orthology, which does not show that the pathway is active here.
Class: Metabolism > Carbohydrate metabolism

## Reactions
- UDP-alpha-D-galactose <=> UDP-glucose. UDP-glucose <=> UDP-alpha-D-galactose (R00291, EC 5.1.3.2). Catalysed by UDP-glucose 4-epimerase: galE (PFY06_03210).
- 2-Dehydro-3-deoxy-D-galactonate => 2-Dehydro-3-deoxy-6-phospho-D-galactonate. ATP + 2-Dehydro-3-deoxy-D-galactonate <=> ADP + 2-Dehydro-3-deoxy-6-phospho-D-galactonate (R03387, EC 2.7.1.58). Catalysed by 2-dehydro-3-deoxygalactonokinase: PFY06_15195.
- 2-Dehydro-3-deoxy-6-phospho-D-galactonate => D-Glyceraldehyde 3-phosphate. 2-Dehydro-3-deoxy-6-phospho-D-galactonate <=> Pyruvate + D-Glyceraldehyde 3-phosphate (R01064, EC 4.1.2.21). Catalysed by 2-dehydro-3-deoxyphosphogalactonate aldolase: PFY06_15190.
- D-Tagatose 6-phosphate <=> D-Tagatose 1,6-bisphosphate. D-Tagatose 6-phosphate + ATP <=> D-Tagatose 1,6-bisphosphate + ADP (R03236, EC 2.7.1.11). Catalysed by 6-phosphofructokinase 2: PFY06_20985.
- D-Tagatose 6-phosphate <=> D-Tagatose 1,6-bisphosphate. CTP + D-Tagatose 6-phosphate <=> CDP + D-Tagatose 1,6-bisphosphate (R03237, EC 2.7.1.11). Catalysed by 6-phosphofructokinase 2: PFY06_20985.
- D-Tagatose 6-phosphate <=> D-Tagatose 1,6-bisphosphate. UTP + D-Tagatose 6-phosphate <=> UDP + D-Tagatose 1,6-bisphosphate (R03238, EC 2.7.1.11). Catalysed by 6-phosphofructokinase 2: PFY06_20985.
- D-Tagatose 6-phosphate <=> D-Tagatose 1,6-bisphosphate. ITP + D-Tagatose 6-phosphate <=> IDP + D-Tagatose 1,6-bisphosphate (R03239, EC 2.7.1.11). Catalysed by 6-phosphofructokinase 2: PFY06_20985.
- Galactitol => Galactitol 1-phosphate. Galactitol + Protein N(pi)-phospho-L-histidine <=> Galactitol 1-phosphate + Protein histidine (R05570, EC 2.7.1.200). Catalysed by galactitol PTS system EIIB component: PFY06_20840.
- alpha-D-Glucose <=> alpha-D-Glucose 6-phosphate. ATP + alpha-D-Glucose <=> ADP + alpha-D-Glucose 6-phosphate (R01786, EC 2.7.1.2). Catalysed by glucokinase: glk (PFY06_18330).
- Sucrose => D-Glucose + D-Fructose. Sucrose + H2O <=> D-Fructose + D-Glucose (R00801, EC 3.2.1.20). Catalysed by alpha-glucosidase: PFY06_20965.
- D-Glucose 1-phosphate <=> UDP-glucose. UTP + D-Glucose 1-phosphate <=> Diphosphate + UDP-glucose (R00289, EC 2.7.7.9). Catalysed by UTP--glucose-1-phosphate uridylyltransferase: galU (PFY06_14575).

## Compounds on the reference map, across all species
UDP-glucose; D-Glucose; UDP-alpha-D-galactose; D-Fructose 6-phosphate; Sucrose; D-Fructose; D-Glucose 1-phosphate; Glycerone phosphate; Glycerol; D-Glyceraldehyde 3-phosphate; D-Galactose; myo-Inositol; D-Mannose; Lactose; alpha-D-Glucose; alpha-D-Galactose 1-phosphate; Raffinose; D-Glyceraldehyde; alpha-D-Glucose 6-phosphate; D-Sorbitol; D-Tagatose; D-Galactonate; alpha-D-Galactose; D-Tagatose 6-phosphate; D-Galactose 6-phosphate; N-Acetyl-D-galactosamine; 2-Dehydro-3-deoxy-D-galactonate; alpha-D-Galactosyl-(1->3)-1D-myo-inositol; 2-Dehydro-3-deoxy-6-phospho-D-galactonate; Stachyose; Galactitol; D-Galactosamine; D-Galactono-1,5-lactone; D-Galactono-1,4-lactone; UDP-alpha-D-galactofuranose; D-Tagatose 1,6-bisphosphate; Lactose 6'-phosphate; Melibiitol; Epimelibiose; 3-beta-D-Galactosyl-sn-glycerol; Melibiose; D-Gal alpha 1->6D-Gal alpha 1->6D-Glucose; Galactan; Galactitol 1-phosphate; N-Acetyl-D-galactosamine 6-phosphate; D-Galactosamine 6-phosphate

## Related pathways
- Glycolysis / Gluconeogenesis; Pentose phosphate pathway; Pentose and glucuronate interconversions; Fructose and mannose metabolism; Amino sugar and nucleotide sugar metabolism
